A KEGG organism pathway
Organism: Ectopseudomonas alcaliphila (Prokaryotes > Bacteria > other Gammaproteobacteria > Ectopseudomonas)
Genes are placed on KEGG's reference pathway by orthology. The organism may not use every step.

Reaction sequence 1:
(1) Pyruvate => (S)-2-Acetolactate. (S)-2-Acetolactate + CO2 <=> 2 Pyruvate (R00226, EC 2.2.1.6). Catalysed by acetolactate synthase I/II/III large subunit: UYA_09590, UYA_18600; acetolactate synthase I/III small subunit: UYA_18595.
(2) (S)-2-Acetolactate <=> 3-Hydroxy-3-methyl-2-oxobutanoic acid (R05071, EC 1.1.1.86). Catalysed by ketol-acid reductoisomerase: UYA_18585.
(3) 3-Hydroxy-3-methyl-2-oxobutanoic acid <=> (R)-2,3-Dihydroxy-3-methylbutanoate. (R)-2,3-Dihydroxy-3-methylbutanoate + NADP+ <=> 3-Hydroxy-3-methyl-2-oxobutanoic acid + NADPH + H+ (R04440, EC 1.1.1.86). Catalysed by ketol-acid reductoisomerase: UYA_18585.
  Alternative to steps 2-3: (S)-2-Acetolactate => (R)-2,3-Dihydroxy-3-methylbutanoate. (R)-2,3-Dihydroxy-3-methylbutanoate + NADP+ <=> (S)-2-Acetolactate + NADPH + H+ (R04439, EC 1.1.1.86). Catalysed by ketol-acid reductoisomerase: UYA_18585.
(4) (R)-2,3-Dihydroxy-3-methylbutanoate => 3-Methyl-2-oxobutanoic acid. (R)-2,3-Dihydroxy-3-methylbutanoate <=> 3-Methyl-2-oxobutanoic acid + H2O (R04441, EC 4.2.1.9). Catalysed by dihydroxy-acid dehydratase: UYA_22385.
(5) 3-Methyl-2-oxobutanoic acid => L-Valine. L-Valine + 2-Oxoglutarate <=> 3-Methyl-2-oxobutanoic acid + L-Glutamate (R01214, EC 2.6.1.42). Catalysed by branched-chain amino acid aminotransferase: UYA_02685.
(6) New starting compound: 2-Oxobutanoate => (S)-2-Aceto-2-hydroxybutanoate. Pyruvate + 2-Oxobutanoate <=> (S)-2-Aceto-2-hydroxybutanoate + CO2 (R08648, EC 2.2.1.6). Catalysed by acetolactate synthase I/II/III large subunit: UYA_09590, UYA_18600; acetolactate synthase I/III small subunit: UYA_18595.
(7) (S)-2-Aceto-2-hydroxybutanoate <=> (R)-3-Hydroxy-3-methyl-2-oxopentanoate (R05069, EC 1.1.1.86). Catalysed by ketol-acid reductoisomerase: UYA_18585.
(8) (R)-3-Hydroxy-3-methyl-2-oxopentanoate <=> (R)-2,3-Dihydroxy-3-methylpentanoate. (R)-2,3-Dihydroxy-3-methylpentanoate + NADP+ <=> (R)-3-Hydroxy-3-methyl-2-oxopentanoate + NADPH + H+ (R05068, EC 1.1.1.86). Catalysed by ketol-acid reductoisomerase: UYA_18585.
(9) (R)-2,3-Dihydroxy-3-methylpentanoate => (S)-3-Methyl-2-oxopentanoic acid. (R)-2,3-Dihydroxy-3-methylpentanoate <=> (S)-3-Methyl-2-oxopentanoic acid + H2O (R05070, EC 4.2.1.9). Catalysed by dihydroxy-acid dehydratase: UYA_22385.
(10) (S)-3-Methyl-2-oxopentanoic acid => L-Isoleucine. L-Isoleucine + 2-Oxoglutarate <=> (S)-3-Methyl-2-oxopentanoic acid + L-Glutamate (R02199, EC 2.6.1.42). Catalysed by branched-chain amino acid aminotransferase: UYA_02685.

Reaction sequence 2:
(1) 3-Methyl-2-oxobutanoic acid + Acetyl-CoA => alpha-Isopropylmalate. alpha-Isopropylmalate + CoA <=> Acetyl-CoA + 3-Methyl-2-oxobutanoic acid + H2O (R01213, EC 2.3.3.13). Catalysed by 2-isopropylmalate synthase: UYA_18005.
(2) alpha-Isopropylmalate <=> (2R,3S)-3-Isopropylmalate. alpha-Isopropylmalate <=> 2-Isopropylmaleate + H2O (R03968, EC 4.2.1.33). Catalysed by 3-isopropylmalate/(R)-2-methylmalate dehydratase large subunit: UYA_10095; 3-isopropylmalate/(R)-2-methylmalate dehydratase small subunit: UYA_10100. Then: (2R,3S)-3-Isopropylmalate <=> 2-Isopropylmaleate + H2O (R04001, EC 4.2.1.33). Catalysed by 3-isopropylmalate/(R)-2-methylmalate dehydratase large subunit: UYA_10095; 3-isopropylmalate/(R)-2-methylmalate dehydratase small subunit: UYA_10100.
(3) (2R,3S)-3-Isopropylmalate => 4-Methyl-2-oxopentanoate. (2R,3S)-3-Isopropylmalate + NAD+ <=> (2S)-2-Isopropyl-3-oxosuccinate + NADH + H+ (R04426, EC 1.1.1.85). Catalysed by 3-isopropylmalate dehydrogenase: UYA_10105. Then: 4-Methyl-2-oxopentanoate + CO2 <=> (2S)-2-Isopropyl-3-oxosuccinate (R01652). Non-enzymatic.

Reaction sequence 3 (genes listed for only part of it):
(1) Pyruvate => (R)-2-Methylmalate. Reaction R07399. No gene is listed for this step.
(2) (R)-2-Methylmalate => 2-Methylmaleate. (R)-2-Methylmalate <=> 2-Methylmaleate + H2O (R03896, EC 4.2.1.35). Catalysed by 3-isopropylmalate/(R)-2-methylmalate dehydratase large subunit: UYA_10095; 3-isopropylmalate/(R)-2-methylmalate dehydratase small subunit: UYA_10100.
(3) 2-Methylmaleate => D-erythro-3-Methylmalate. 2-Methylmaleate + H2O <=> D-erythro-3-Methylmalate (R03898, EC 4.2.1.35). Catalysed by 3-isopropylmalate/(R)-2-methylmalate dehydratase large subunit: UYA_10095; 3-isopropylmalate/(R)-2-methylmalate dehydratase small subunit: UYA_10100.
(4) D-erythro-3-Methylmalate => 2-Oxobutanoate. 2-Oxobutanoate + CO2 + NADH + H+ <=> D-erythro-3-Methylmalate + NAD+ (R00994, EC 1.1.1.85). Catalysed by 3-isopropylmalate dehydrogenase: UYA_10105.

Further reactions:
  L-Threonine => 2-Oxobutanoate. L-Threonine <=> 2-Oxobutanoate + Ammonia (R00996, EC 4.3.1.19). Catalysed by threonine dehydratase: UYA_00150, UYA_19605, UYA_22700.
  3-Methyl-2-oxobutanoic acid <=> L-Valine. L-Valine + Pyruvate <=> 3-Methyl-2-oxobutanoic acid + L-Alanine (R01215, EC 2.6.1.66). Catalysed by alanine-synthesizing transaminase: UYA_13255.
  3-Methyl-2-oxobutanoic acid => L-Valine. L-Valine + H2O + NAD+ <=> 3-Methyl-2-oxobutanoic acid + Ammonia + NADH + H+ (R01434, EC 1.4.1.9). Catalysed by leucine dehydrogenase: UYA_15265, UYA_17100.
  (S)-3-Methyl-2-oxopentanoic acid => L-Isoleucine. L-Isoleucine + NAD+ + H2O <=> (S)-3-Methyl-2-oxopentanoic acid + Ammonia + NADH + H+ (R02196, EC 1.4.1.9). Catalysed by leucine dehydrogenase: UYA_15265, UYA_17100.
  L-Leucine <=> 4-Methyl-2-oxopentanoate. L-Leucine + H2O + NAD+ <=> 4-Methyl-2-oxopentanoate + Ammonia + NADH + H+ (R01088, EC 1.4.1.9). Catalysed by leucine dehydrogenase: UYA_15265, UYA_17100.
  L-Leucine <=> 4-Methyl-2-oxopentanoate. L-Leucine + 2-Oxoglutarate <=> 4-Methyl-2-oxopentanoate + L-Glutamate (R01090, EC 2.6.1.42). Catalysed by branched-chain amino acid aminotransferase: UYA_02685.

This pathway is Valine, leucine and isoleucine biosynthesis - Ectopseudomonas alcaliphila.
KEGG pathway pall00290
Class: Metabolism > Amino acid metabolism

Modules complete in this genome:
  Valine/isoleucine biosynthesis, pyruvate => valine / 2-oxobutanoate => isoleucine (M00019)
  Isoleucine biosynthesis, threonine => 2-oxobutanoate => isoleucine (M00570)
  Leucine biosynthesis, 2-oxoisovalerate => 2-oxoisocaproate (M00432)
